One subsystem of AGORA2 Alkaliphilus transvaalensis ATCC 700919, a genome-scale metabolic model of Alkaliphilus transvaalensis ATCC 700919, version 2.01: 11 reactions and 12 genes.

reaction | equation | compartment | EC | gene rule | PMID
adenylsuccinate lyase | N6-(1,2-Dicarboxyethyl)-AMP <-> AMP + Fumarate | cytosol | 4.3.2.2 | T335_RS0102115 | -
adenylosuccinate lyase | (S)-2-[5-Amino-1-(5-phospho-D-ribosyl)imidazole-4-carboxamido]succinate <-> 5-Amino-1-(5-Phospho-D-ribosyl)imidazole-4-carboxamide + Fumarate | cytosol | 4.3.2.2 | T335_RS0102115 | -
Phosphoribosylaminoimidazolecarboxamide Formyltransferase | 10-Formyltetrahydrofolate + 5-Amino-1-(5-Phospho-D-ribosyl)imidazole-4-carboxamide <-> 5-Formamido-1-(5-phospho-D-ribosyl)imidazole-4-carboxamide + 5,6,7,8-Tetrahydrofolate | cytosol | 2.1.2.3 | T335_RS0118875 and T335_RS0118875 | -
IMP Cyclohydrolase | H2O + IMP <-> 5-Formamido-1-(5-phospho-D-ribosyl)imidazole-4-carboxamide | cytosol | 2.1.2.3, 3.5.4.10 | T335_RS0118875 and T335_RS0118875 | -
Glutamine Phosphoribosyldiphosphate Amidotransferase | L-glutamine + H2O + 5-Phospho-alpha-D-ribose 1-diphosphate -> L-glutamate + Diphosphate + 5-Phospho-beta-D-ribosylamine | cytosol | 2.4.2.14 | T335_RS0118890 | -
phosphoribosylglycinamide synthetase | ATP + Glycine + 5-Phospho-beta-D-ribosylamine -> ADP + N1-(5-Phospho-D-ribosyl)glycinamide + H+ + phosphate | cytosol | 6.3.4.13 | T335_RS0118870 | -
phosphoribosylglycinamide formyltransferase, irreversible | 10-Formyltetrahydrofolate + N1-(5-Phospho-D-ribosyl)glycinamide -> N2-Formyl-N1-(5-phospho-D-ribosyl)glycinamide + H+ + 5,6,7,8-Tetrahydrofolate | cytosol | 2.1.2.2 | T335_RS0118880 | -
Phosphoribosylformylglycinamidine Synthase | ATP + N2-Formyl-N1-(5-phospho-D-ribosyl)glycinamide + L-glutamine + H2O -> ADP + 2-(Formamido)-N1-(5-phospho-D-ribosyl)acetamidine + L-glutamate + H+ + phosphate | cytosol | 6.3.5.3 | T335_RS0118905 and T335_RS0118895 and T335_RS0118900 | -
phosphoribosylaminoimidazole synthase | ATP + 2-(Formamido)-N1-(5-phospho-D-ribosyl)acetamidine -> ADP + 5-amino-1-(5-phospho-D-ribosyl)imidazole + 2 H+ + phosphate | cytosol | 6.3.3.1 | T335_RS0118885 | -
Phosphoribosylaminoimidazole carboxylase | 5-amino-1-(5-phospho-D-ribosyl)imidazole + ATP + Bicarbonate -> 5-amino-1-(5-phospho-D-ribosyl)imidazole-4-carboxylate + ADP + H+ + phosphate | cytosol | 4.1.1.21 | T335_RS0118915 and T335_RS0118920 | -
phosphoribosylaminoimidazolesuccinocarboxamide synthase | 5-amino-1-(5-phospho-D-ribosyl)imidazole-4-carboxylate + L-aspartate + ATP -> (S)-2-[5-Amino-1-(5-phospho-D-ribosyl)imidazole-4-carboxamido]succinate + ADP + H+ + phosphate | cytosol | 6.3.2.6 | T335_RS0118910 | -

Subsystem: Purine synthesis